1,4-dihydroxy-2-naphthoate biosynthesis in Pontibacter mucosus

Class: Quinol/quinone metabolism. Proteins placed by automatic annotation (unreviewed entries).

Sub-pathway: 1,4-dihydroxy-2-naphthoate from chorismate
Step 2 of 7: 2-succinyl-5-enolpyruvyl-6-hydroxy-3-cyclohexene-1-carboxylic-acid synthase (EC 2.2.1.9). Genes: menD (C8N40_106190, A0A2T5YGF1)
  isochorismate + 2-oxoglutarate + H(+) = 5-enolpyruvoyl-6-hydroxy-2-succinyl-cyclohex-3-ene-1-carboxylate + CO2 [RHEA:25593]
Step 6 of 7: 1,4-dihydroxy-2-naphthoyl-CoA synthase (EC 4.1.3.36). Genes: menB (C8N40_105109, A0A2T5YHN0)
  2-succinylbenzoyl-CoA + H(+) = 1,4-dihydroxy-2-naphthoyl-CoA + H2O [RHEA:26562]
